Organism: Longicatena caecimuris. Proteins placed by automatic annotation (unreviewed entries).

Sub-pathway: CoA from (R)-pantothenate
Step 1 of 5: pantothenate kinase (EC 2.7.1.33). Genes: coaX (EDD61_102139, A0A4R3TND1)
  (R)-pantothenate + ATP = (R)-4'-phosphopantothenate + ADP + H(+) [RHEA:16373]
Step 3 of 5: phosphopantothenoylcysteine decarboxylase (EC 4.1.1.36); phosphopantothenate--cysteine ligase (CTP) (EC 6.3.2.5). Genes: coaBC (EDD61_102138, A0A4R3TLV0)
  N-[(R)-4-phosphopantothenoyl]-L-cysteine + H(+) = (R)-4'-phosphopantetheine + CO2 [RHEA:16793]
  (R)-4'-phosphopantothenate + L-cysteine + CTP = N-[(R)-4-phosphopantothenoyl]-L-cysteine + CMP + diphosphate + H(+) [RHEA:19397]
Step 4 of 5: pantetheine-phosphate adenylyltransferase (EC 2.7.7.3). Genes: coaD (EDD61_11332, A0A4R3T9C4)
  (R)-4'-phosphopantetheine + ATP + H(+) = 3'-dephospho-CoA + diphosphate [RHEA:19801]
Step 5 of 5: dephospho-CoA kinase (EC 2.7.1.24). Genes: coaE (EDD61_1335, A0A4R3SUX5)
  3'-dephospho-CoA + ATP = ADP + CoA + H(+) [RHEA:18245]

Pathway: coenzyme A biosynthesis (cofactor biosynthesis) in Longicatena caecimuris.
